Organism: Miscanthus sinensis
Source: MapMan bin assignment (PLAZA 5.0)

Genes assigned to this bin (8):
Misin07G215300, Misin13G195700, Misin18G001100, Misin07G511300, Misin12G004300, Misin11G004500, Misin08G290400, Misin18G002200

MapMan bin: Nucleotide metabolism > pyrimidines > phosphotransfers > uridylate kinase
Identifier: 6.2.3.1
Parent bin: Nucleotide metabolism > pyrimidines > phosphotransfers
